# RNA biosynthesis > transcriptional regulation

Organism: Amborella trichopoda
Source: MapMan bin assignment (PLAZA 5.0)

RNA biosynthesis > transcriptional regulation > C2C2 transcription factor superfamily (55):
ATR0048G043, ATR0053G048, ATR0053G049, ATR0068G092, ATR0149G002, ATR0165G022, ATR0165G023, ATR0217G004, ATR0217G008, ATR0217G024, ATR0217G025, ATR0225G023, ATR0317G015, ATR0559G192, ATR0564G304, ATR0568G122, ATR0580G367, ATR0580G443, ATR0582G183, ATR0584G260, ATR0602G117, ATR0602G261, ATR0626G070, ATR0626G357, ATR0626G374,
ATR0661G082, ATR0661G513, ATR0665G197, ATR0684G033, ATR0691G129, ATR0691G319, ATR0697G223, ATR0697G228, ATR0705G018, ATR0706G154, ATR0730G213, ATR0733G069, ATR0743G164, ATR0743G170, ATR0749G084, ATR0751G075, ATR0757G124, ATR0767G018, ATR0767G104, ATR0772G027, ATR0772G172, ATR0787G119, ATR0789G164, ATR0827G016, ATR1089G082,
ATR1091G097, ATR1120G104, ATR1133G053, ATR1152G046, ATR1159G069

RNA biosynthesis > transcriptional regulation > transcription factor (E2F) (3):
ATR0712G135, ATR0772G011, ATR0933G003

RNA biosynthesis > transcriptional regulation > transcription factor (EIL) (2):
- ATR0068G063
- ATR0605G094

RNA biosynthesis > transcriptional regulation > transcription factor (GRAS) (42):
ATR0019G048, ATR0083G046, ATR0138G008, ATR0171G022, ATR0174G041, ATR0199G001, ATR0199G018, ATR0199G024, ATR0199G027, ATR0501G001, ATR0559G020, ATR0559G295, ATR0559G331, ATR0564G123, ATR0582G152, ATR0582G205, ATR0584G175, ATR0598G003, ATR0681G236, ATR0681G293, ATR0697G024, ATR0721G086, ATR0733G002, ATR0733G023, ATR0743G083,
ATR0751G121, ATR0757G053, ATR0763G214, ATR0772G155, ATR0789G114, ATR0796G006, ATR0796G112, ATR0796G239, ATR0796G243, ATR0796G295, ATR0804G064, ATR0804G082, ATR0807G221, ATR0824G078, ATR1127G062, ATR1149G155, ATR1153G090

RNA biosynthesis > transcriptional regulation > transcription factor (HSF) (13):
ATR0009G004, ATR0118G013, ATR0127G001, ATR0561G008, ATR0665G075, ATR0680G286, ATR0757G028, ATR0757G081, ATR0789G011, ATR0820G264, ATR0829G121, ATR1096G097, ATR1133G030

RNA biosynthesis > transcriptional regulation > transcription factor (MADS/AGL) (34):
ATR0661G131, ATR0626G033, ATR0743G094, ATR0043G055, ATR1136G181, ATR1096G153, ATR0188G031, ATR0721G107, ATR1145G055, ATR0665G192, ATR0564G144, ATR0827G096, ATR0561G104, ATR0827G094, ATR0315G029, ATR0602G275, ATR1136G160, ATR0104G005, ATR0626G298, ATR0561G045, ATR0075G005, ATR0118G023, ATR0661G067, ATR0626G167, ATR0661G454,
ATR0188G003, ATR0661G086, ATR0561G098, ATR0188G020, ATR0800G120, ATR0723G039, ATR0661G049, ATR0605G195, ATR0564G025

RNA biosynthesis > transcriptional regulation > transcription factor (C2H2-ZF) (63):
ATR0019G031 ATR0021G004 ATR0033G010 ATR0043G031 ATR0049G018 ATR0064G079 ATR0105G003 ATR0109G015 ATR0184G011 ATR0317G016 ATR0317G019 ATR0317G098 ATR0326G055 ATR0329G012 ATR0460G001 ATR0481G010 ATR0559G269 ATR0559G307 ATR0568G125 ATR0568G227 ATR0579G039 ATR0579G165 ATR0580G154 ATR0582G092 ATR0582G219
ATR0584G025 ATR0584G092 ATR0598G083 ATR0598G149 ATR0605G079 ATR0605G272 ATR0618G117 ATR0626G095 ATR0661G128 ATR0661G271 ATR0665G536 ATR0680G114 ATR0680G300 ATR0680G428 ATR0681G091 ATR0681G219 ATR0693G331 ATR0706G024 ATR0706G277 ATR0716G076 ATR0723G044 ATR0724G074 ATR0733G121 ATR0733G139 ATR0763G145
ATR0782G166 ATR0787G074 ATR0789G019 ATR0789G058 ATR0807G154 ATR1096G154 ATR1100G043 ATR1125G014 ATR1134G057 ATR1149G075 ATR1149G134 ATR1153G104 ATR1158G015

RNA biosynthesis > transcriptional regulation > transcription factor (C3H-ZF) (27):
ATR0049G069, ATR0053G009, ATR0057G116, ATR0068G117, ATR0073G009, ATR0115G037, ATR0147G005, ATR0147G014, ATR0178G033, ATR0561G241, ATR0580G102, ATR0594G173, ATR0605G258, ATR0621G002, ATR0697G125, ATR0706G148, ATR0706G272, ATR0757G222, ATR0789G123, ATR0789G159, ATR0794G118, ATR0824G071, ATR1128G003, ATR1128G027, ATR1136G179,
ATR1149G154, ATR1156G002

RNA biosynthesis > transcriptional regulation > transcription factor (NAC) (46):
- ATR0043G032
- ATR0049G038
- ATR0068G014
- ATR0068G061
- ATR0068G083
- ATR0078G016
- ATR0564G311
- ATR0564G508
- ATR0568G053
- ATR0579G001
- ATR0579G016
- ATR0579G041
- ATR0582G162
- ATR0584G012
- ATR0584G114
- ATR0602G173
- ATR0605G015
- ATR0605G262
- ATR0626G215
- ATR0661G198
- ATR0661G451
- ATR0680G207
- ATR0681G156
- ATR0693G453
- ATR0730G026
- ATR0733G026
- ATR0736G158
- ATR0737G021
- ATR0753G113
- ATR0763G259
- ATR0794G103
- ATR0800G108
- ATR0807G009
- ATR0807G167
- ATR0820G111
- ATR0820G272
- ATR0824G174
- ATR0907G006
- ATR0907G008
- ATR0963G001
- ATR1089G034
- ATR1089G150
- ATR1098G028
- ATR1125G010
- ATR1136G156
- ATR1158G026

RNA biosynthesis > transcriptional regulation > transcription factor (SBP) (12):
- ATR0317G029
- ATR0317G038
- ATR0487G022
- ATR0561G273
- ATR0580G073
- ATR0605G275
- ATR0605G324
- ATR0626G190
- ATR0661G038
- ATR0752G111
- ATR0796G210
- ATR0827G185

RNA biosynthesis > transcriptional regulation > transcription factor (TCP) (15):
- ATR0001G058
- ATR0068G010
- ATR0074G002
- ATR0177G020
- ATR0564G222
- ATR0582G195
- ATR0584G103
- ATR0602G216
- ATR0618G013
- ATR0618G251
- ATR0680G336
- ATR0681G015
- ATR0757G165
- ATR0955G009
- ATR1098G008

RNA biosynthesis > transcriptional regulation > MYB  transcription factor superfamily (109):
- ATR0001G044
- ATR0006G005
- ATR0016G017
- ATR0033G001
- ATR0037G013
- ATR0049G045
- ATR0053G044
- ATR0057G055
- ATR0057G084
- ATR0068G006
- ATR0068G078
- ATR0083G005
- ATR0112G001
- ATR0115G018
- ATR0138G006
- ATR0314G037
- ATR0315G054
- ATR0317G096
- ATR0317G101
- ATR0559G164
- ATR0564G001
- ATR0564G017
- ATR0564G131
- ATR0564G246
- ATR0564G482
- ATR0568G036
- ATR0580G069
- ATR0580G420
- ATR0582G130
- ATR0594G193
- ATR0598G001
- ATR0598G062
- ATR0598G111
- ATR0598G115
- ATR0598G130
- ATR0598G189
- ATR0598G215
- ATR0598G349
- ATR0602G259
- ATR0605G159
- ATR0605G165
- ATR0605G245
- ATR0605G265
- ATR0618G132
- ATR0618G167
- ATR0618G408
- ATR0626G065
- ATR0626G391
- ATR0629G007
- ATR0661G101
- ATR0661G164
- ATR0661G267
- ATR0661G413
- ATR0680G130
- ATR0680G325
- ATR0681G337
- ATR0686G222
- ATR0691G063
- ATR0691G274
- ATR0693G100
- ATR0693G445
- ATR0705G026
- ATR0706G254
- ATR0706G282
- ATR0712G156
- ATR0730G226
- ATR0733G134
- ATR0737G109
- ATR0737G118
- ATR0737G145
- ATR0737G158
- ATR0751G175
- ATR0751G189
- ATR0763G234
- ATR0763G288
- ATR0767G080
- ATR0772G076
- ATR0782G218
- ATR0782G224
- ATR0787G088
- ATR0789G101
- ATR0794G027
- ATR0794G130
- ATR0796G091
- ATR0796G172
- ATR0796G320
- ATR0807G038
- ATR0807G129
- ATR0807G158
- ATR0807G202
- ATR0807G233
- ATR0824G059
- ATR0825G002
- ATR0829G051
- ATR0829G065
- ATR0829G138
- ATR1091G030
- ATR1094G016
- ATR1096G031
- ATR1100G033
- ATR1102G041
- ATR1125G019
- ATR1126G004
- ATR1128G119
- ATR1145G045
- ATR1152G013
- ATR1152G057
- ATR1152G091
- ATR1154G003

RNA biosynthesis > transcriptional regulation > transcription factor (Trihelix) (18):
- ATR0037G056
- ATR0171G019
- ATR0580G033
- ATR0602G048
- ATR0661G122
- ATR0665G277
- ATR0665G280
- ATR0681G182
- ATR0681G259
- ATR0684G037
- ATR0686G092
- ATR0691G229
- ATR0712G015
- ATR0745G016
- ATR0772G198
- ATR0810G068
- ATR0820G204
- ATR0829G226

RNA biosynthesis > transcriptional regulation > transcription factor (TUB) (6):
- ATR0820G289
- ATR0767G122
- ATR0012G065
- ATR0620G140
- ATR0568G023
- ATR0706G075

RNA biosynthesis > transcriptional regulation > WRKY transcription factor activity (34):
- ATR0012G033
- ATR0064G120
- ATR0171G004
- ATR0322G067
- ATR0559G094
- ATR0561G085
- ATR0580G342
- ATR0589G040
- ATR0589G060
- ATR0589G116
- ATR0594G001
- ATR0594G020
- ATR0665G256
- ATR0665G335
- ATR0693G429
- ATR0697G009
- ATR0721G078
- ATR0721G112
- ATR0721G171
- ATR0730G228
- ATR0739G003
- ATR0739G204
- ATR0751G236
- ATR0763G073
- ATR0796G258
- ATR0796G281
- ATR1120G034
- ATR1120G044
- ATR1120G131
- ATR1127G004
- ATR1127G090
- ATR1133G059
- ATR1145G035
- ATR1149G119

RNA biosynthesis > transcriptional regulation > transcription factor (ARR-B) (6):
- ATR0118G029
- ATR0580G354
- ATR0665G351
- ATR0706G279
- ATR0824G208
- ATR1153G056

RNA biosynthesis > transcriptional regulation > transcription factor (AS2/LOB) (22):
ATR0144G007 ATR0681G013 ATR0810G007 ATR1126G075 ATR0026G016 ATR0665G184 ATR0225G003 ATR0174G002 ATR0763G055 ATR1159G024 ATR0144G024 ATR0743G203 ATR0665G444 ATR0097G010 ATR0602G118 ATR0019G034 ATR0789G062 ATR1125G097 ATR0736G189 ATR0789G187 ATR0730G179 ATR0019G054

RNA biosynthesis > transcriptional regulation > transcription factor (ARID) (3):
ATR0605G323 ATR0618G006 ATR0680G269

RNA biosynthesis > transcriptional regulation > transcription factor (CAMTA) (4):
ATR0561G102 ATR0706G290 ATR0782G216 ATR0796G020

RNA biosynthesis > transcriptional regulation > transcription factor (ELF3) (1):
ATR0789G042

RNA biosynthesis > transcriptional regulation > transcription factor (GeBP) (5):
ATR0109G030, ATR0796G211, ATR0757G030, ATR1158G014, ATR0753G052

RNA biosynthesis > transcriptional regulation > transcription factor (PHD) (14):
- ATR0820G030
- ATR0598G213
- ATR0804G091
- ATR0721G002
- ATR0021G049
- ATR0804G001
- ATR0804G065
- ATR1089G105
- ATR0804G085
- ATR0021G020
- ATR0804G051
- ATR0804G016
- ATR0021G014
- ATR0804G068

RNA biosynthesis > transcriptional regulation > Homeobox  transcription factor superfamily (59):
ATR0629G005 ATR0068G096 ATR0796G220 ATR0772G020 ATR0068G098 ATR0745G080 ATR0661G143 ATR0626G050 ATR1155G045 ATR0048G047 ATR0895G001 ATR0684G057 ATR1089G006 ATR0594G126 ATR0598G251 ATR0315G030 ATR0564G047 ATR0697G247 ATR0829G049 ATR0210G020 ATR0022G019 ATR0564G332 ATR0705G054 ATR0629G063 ATR0665G049
ATR0598G176 ATR1134G075 ATR0165G014 ATR0743G106 ATR0564G521 ATR0620G080 ATR0598G310 ATR0618G012 ATR0665G071 ATR0661G543 ATR0807G226 ATR0691G264 ATR0594G073 ATR0559G221 ATR0782G089 ATR0724G041 ATR0629G083 ATR0057G019 ATR0568G022 ATR0087G010 ATR0626G154 ATR0820G244 ATR0733G091 ATR1152G076 ATR0564G366
ATR0680G004 ATR0733G217 ATR0564G157 ATR0661G507 ATR0706G272 ATR0598G153 ATR1120G117 ATR0829G148 ATR0602G176

RNA biosynthesis > transcriptional regulation > transcription factor (bHLH) (93):
- ATR0001G061
- ATR0022G065
- ATR0064G025
- ATR0064G084
- ATR0090G036
- ATR0099G010
- ATR0144G004
- ATR0205G021
- ATR0208G003
- ATR0304G036
- ATR0304G046
- ATR0304G053
- ATR0304G064
- ATR0307G018
- ATR0315G154
- ATR0317G093
- ATR0329G004
- ATR0329G051
- ATR0561G145
- ATR0564G258
- ATR0564G310
- ATR0564G377
- ATR0568G033
- ATR0568G037
- ATR0580G279
- ATR0580G302
- ATR0582G196
- ATR0582G284
- ATR0584G279
- ATR0585G074
- ATR0589G053
- ATR0598G147
- ATR0602G068
- ATR0602G255
- ATR0602G283
- ATR0605G247
- ATR0605G337
- ATR0618G005
- ATR0618G290
- ATR0626G011
- ATR0626G069
- ATR0626G179
- ATR0661G119
- ATR0661G428
- ATR0665G004
- ATR0665G101
- ATR0665G389
- ATR0665G548
- ATR0665G609
- ATR0680G139
- ATR0680G317
- ATR0680G338
- ATR0681G141
- ATR0684G078
- ATR0684G188
- ATR0686G242
- ATR0686G247
- ATR0691G058
- ATR0691G190
- ATR0693G012
- ATR0693G249
- ATR0706G219
- ATR0737G008
- ATR0739G038
- ATR0739G086
- ATR0743G226
- ATR0745G088
- ATR0749G078
- ATR0763G102
- ATR0767G060
- ATR0772G185
- ATR0782G119
- ATR0782G228
- ATR0787G162
- ATR0789G052
- ATR0796G291
- ATR0800G167
- ATR0804G045
- ATR0804G080
- ATR0810G161
- ATR0824G235
- ATR0829G155
- ATR1088G025
- ATR1089G092
- ATR1091G096
- ATR1125G105
- ATR1127G099
- ATR1134G001
- ATR1134G035
- ATR1136G091
- ATR1145G005
- ATR1155G019
- ATR1155G029

RNA biosynthesis > transcriptional regulation > transcription factor (S1Fa) (1):
ATR0716G020

RNA biosynthesis > transcriptional regulation > transcription factor (BBR/BPC) (3):
- ATR0147G015
- ATR0598G308
- ATR0691G153

RNA biosynthesis > transcriptional regulation > transcription factor (BSD) (5):
ATR0626G216, ATR0691G157, ATR0739G113, ATR0800G030, ATR0824G131

RNA biosynthesis > transcriptional regulation > transcription factor (VOZ) (1):
ATR0602G091

RNA biosynthesis > transcriptional regulation > transcription factor (OFP) (12):
- ATR0681G351
- ATR1120G028
- ATR0772G061
- ATR0332G067
- ATR0178G012
- ATR0620G117
- ATR0315G032
- ATR0772G181
- ATR0733G013
- ATR0620G073
- ATR0697G192
- ATR0315G001

RNA biosynthesis > transcriptional regulation > phosphatase-type transcription factor (DBP) (4):
ATR0083G027, ATR0507G001, ATR0693G248, ATR0807G149

RNA biosynthesis > transcriptional regulation > transcription factor (BZR) (6):
ATR0083G048, ATR0127G024, ATR0165G030, ATR0568G143, ATR0733G053, ATR0733G259

RNA biosynthesis > transcriptional regulation > transcription factor (LFY) (1):
- ATR0582G251

RNA biosynthesis > transcriptional regulation > transcription factor (LIM) (4):
ATR1149G124, ATR0618G384, ATR0739G106, ATR0680G181

RNA biosynthesis > transcriptional regulation > bZIP  transcription factor superfamily (41):
- ATR0009G011
- ATR0012G056
- ATR0021G037
- ATR0081G055
- ATR0147G013
- ATR0180G005
- ATR0180G018
- ATR0188G028
- ATR0197G024
- ATR0307G047
- ATR0307G054
- ATR0564G100
- ATR0564G466
- ATR0564G502
- ATR0585G084
- ATR0602G153
- ATR0605G375
- ATR0605G386
- ATR0609G111
- ATR0661G486
- ATR0665G150
- ATR0691G288
- ATR0721G064
- ATR0733G172
- ATR0739G036
- ATR0743G138
- ATR0751G118
- ATR0751G125
- ATR0751G241
- ATR0772G133
- ATR0772G184
- ATR0776G108
- ATR0796G285
- ATR0796G308
- ATR0818G001
- ATR0820G158
- ATR0829G146
- ATR1096G145
- ATR1127G033
- ATR1136G107
- ATR1156G010

RNA biosynthesis > transcriptional regulation > transcription factor (HRT) (1):
ATR0705G152

RNA biosynthesis > transcriptional regulation > transcription factor (PLATZ) (7):
- ATR0665G586
- ATR0021G007
- ATR0733G008
- ATR0684G061
- ATR0605G244
- ATR0767G152
- ATR0763G081

RNA biosynthesis > transcriptional regulation > transcription factor (ULT) (1):
ATR0693G042

RNA biosynthesis > transcriptional regulation > transcription factor (TIFY) (7):
- ATR0753G139
- ATR0083G007
- ATR0006G052
- ATR1098G148
- ATR0006G029
- ATR0665G494
- ATR0582G164

RNA biosynthesis > transcriptional regulation > transcription factor (FRS/FRF) (10):
ATR0150G017, ATR0213G008, ATR0582G365, ATR0594G149, ATR0598G084, ATR0743G018, ATR0753G090, ATR0762G039, ATR0827G039, ATR1125G030

RNA biosynthesis > transcriptional regulation > transcription factor (SRS) (3):
- ATR0568G149
- ATR0661G024
- ATR0745G075

RNA biosynthesis > transcriptional regulation > transcription factor (SAP) (1):
- ATR0624G001

RNA biosynthesis > transcriptional regulation > transcription factor (HUA2) (2):
- ATR0626G100
- ATR0618G291

RNA biosynthesis > transcriptional regulation > transcription factor (DPB3) (1):
- ATR1120G099

RNA biosynthesis > transcriptional regulation > NF-Y transcription factor complex (17):
ATR0165G045 ATR0332G043 ATR0561G072 ATR0561G209 ATR0564G021 ATR0598G331 ATR0680G242 ATR0697G029 ATR0697G266 ATR0706G034 ATR0730G155 ATR0751G004 ATR0787G063 ATR0827G083 ATR0829G142 ATR0927G007 ATR1159G058

RNA biosynthesis > transcriptional regulation > B3  transcription factor superfamily (28):
- ATR0048G071
- ATR0081G051
- ATR0165G024
- ATR0165G043
- ATR0217G026
- ATR0561G057
- ATR0579G020
- ATR0582G007
- ATR0584G248
- ATR0594G191
- ATR0602G042
- ATR0602G278
- ATR0618G147
- ATR0618G429
- ATR0626G378
- ATR0665G295
- ATR0681G048
- ATR0681G058
- ATR0693G001
- ATR0706G048
- ATR0733G182
- ATR0824G204
- ATR0910G003
- ATR1098G065
- ATR1120G190
- ATR1127G154
- ATR1127G227
- ATR1159G057

RNA biosynthesis > transcriptional regulation > GRF-GIF transcription factor complex (9):
ATR1125G089, ATR0598G303, ATR0739G131, ATR0757G059, ATR0820G058, ATR0829G215, ATR0579G065, ATR0090G014, ATR0691G018

RNA biosynthesis > transcriptional regulation > transcriptional repression (20):
- ATR0705G047
- ATR0602G093
- ATR0561G189
- ATR0736G039
- ATR0794G100
- ATR1136G212
- ATR0665G158
- ATR0757G064
- ATR0753G085
- ATR0665G494
- ATR0083G002
- ATR0681G002
- ATR1120G001
- ATR0602G272
- ATR0724G022
- ATR0794G041
- ATR1132G078
- ATR0829G198
- ATR0693G451
- ATR0177G048

RNA biosynthesis > transcriptional regulation > transcriptional co-activator (BET/GTE) (7):
ATR1102G025, ATR0800G076, ATR0127G023, ATR0602G184, ATR0763G091, ATR0568G145, ATR0686G245

RNA biosynthesis > transcriptional regulation > transcriptional co-activator (P15) (2):
- ATR0584G028
- ATR0602G135

RNA biosynthesis > transcriptional regulation > transcriptional co-regulator (Pirin) (1):
ATR0609G090

RNA biosynthesis > transcriptional regulation > NIN-like  transcription factor superfamily (8):
- ATR0602G211
- ATR0661G173
- ATR0706G008
- ATR0730G057
- ATR0743G048
- ATR0807G063
- ATR0807G179
- ATR1159G043

RNA biosynthesis > transcriptional regulation > AP2/ERF  transcription factor superfamily (65):
- ATR0048G022
- ATR0057G073
- ATR0057G094
- ATR0073G008
- ATR0099G007
- ATR0099G024
- ATR0184G015
- ATR0188G014
- ATR0307G111
- ATR0320G012
- ATR0561G205
- ATR0564G052
- ATR0564G067
- ATR0580G096
- ATR0580G145
- ATR0580G389
- ATR0582G089
- ATR0582G191
- ATR0584G261
- ATR0594G133
- ATR0598G064
- ATR0602G056
- ATR0602G210
- ATR0602G225
- ATR0605G075
- ATR0605G302
- ATR0626G131
- ATR0665G615
- ATR0680G009
- ATR0680G010
- ATR0680G047
- ATR0680G352
- ATR0681G048
- ATR0681G136
- ATR0681G248
- ATR0681G317
- ATR0691G176
- ATR0693G054
- ATR0693G269
- ATR0693G281
- ATR0705G016
- ATR0706G088
- ATR0724G010
- ATR0730G089
- ATR0730G120
- ATR0737G054
- ATR0739G123
- ATR0743G041
- ATR0757G077
- ATR0757G149
- ATR0757G207
- ATR0762G019
- ATR0787G010
- ATR0820G161
- ATR0820G287
- ATR0824G051
- ATR1001G010
- ATR1089G001
- ATR1089G048
- ATR1093G005
- ATR1096G086
- ATR1125G061
- ATR1127G126
- ATR1127G189
- ATR1145G043

RNA biosynthesis > transcriptional regulation > AHL transcription factor superfamily (14):
- ATR0022G007
- ATR0049G005
- ATR0049G053
- ATR0559G051
- ATR0568G065
- ATR0605G127
- ATR0605G289
- ATR0680G105
- ATR0680G387
- ATR0686G041
- ATR0810G096
- ATR0810G205
- ATR0810G255
- ATR0820G282

RNA biosynthesis > transcriptional regulation > transcription factor (TCX/CPP) (3):
ATR0315G136 ATR0665G509 ATR0815G037

Identifier: 15.5
Parent bin: RNA biosynthesis
Child terms with annotated genes: RNA biosynthesis > transcriptional regulation > C2C2 transcription factor superfamily (55); RNA biosynthesis > transcriptional regulation > transcription factor (E2F) (3); RNA biosynthesis > transcriptional regulation > transcription factor (EIL) (2); RNA biosynthesis > transcriptional regulation > transcription factor (GRAS) (42); RNA biosynthesis > transcriptional regulation > transcription factor (HSF) (13); RNA biosynthesis > transcriptional regulation > transcription factor (MADS/AGL) (34); RNA biosynthesis > transcriptional regulation > transcription factor (C2H2-ZF) (63); RNA biosynthesis > transcriptional regulation > transcription factor (C3H-ZF) (27); RNA biosynthesis > transcriptional regulation > transcription factor (NAC) (46); RNA biosynthesis > transcriptional regulation > transcription factor (SBP) (12); RNA biosynthesis > transcriptional regulation > transcription factor (TCP) (15); RNA biosynthesis > transcriptional regulation > MYB  transcription factor superfamily (109); RNA biosynthesis > transcriptional regulation > transcription factor (Trihelix) (18); RNA biosynthesis > transcriptional regulation > transcription factor (TUB) (6); RNA biosynthesis > transcriptional regulation > WRKY transcription factor activity (34); RNA biosynthesis > transcriptional regulation > transcription factor (ARR-B) (6); RNA biosynthesis > transcriptional regulation > transcription factor (AS2/LOB) (22); RNA biosynthesis > transcriptional regulation > transcription factor (ARID) (3); RNA biosynthesis > transcriptional regulation > transcription factor (CAMTA) (4); RNA biosynthesis > transcriptional regulation > transcription factor (ELF3) (1); RNA biosynthesis > transcriptional regulation > transcription factor (GeBP) (5); RNA biosynthesis > transcriptional regulation > transcription factor (PHD) (14); RNA biosynthesis > transcriptional regulation > Homeobox  transcription factor superfamily (59); RNA biosynthesis > transcriptional regulation > transcription factor (bHLH) (93); RNA biosynthesis > transcriptional regulation > transcription factor (S1Fa) (1); RNA biosynthesis > transcriptional regulation > transcription factor (BBR/BPC) (3); RNA biosynthesis > transcriptional regulation > transcription factor (BSD) (5); RNA biosynthesis > transcriptional regulation > transcription factor (VOZ) (1); RNA biosynthesis > transcriptional regulation > transcription factor (OFP) (12); RNA biosynthesis > transcriptional regulation > phosphatase-type transcription factor (DBP) (4); RNA biosynthesis > transcriptional regulation > transcription factor (BZR) (6); RNA biosynthesis > transcriptional regulation > transcription factor (LFY) (1); RNA biosynthesis > transcriptional regulation > transcription factor (LIM) (4); RNA biosynthesis > transcriptional regulation > bZIP  transcription factor superfamily (41); RNA biosynthesis > transcriptional regulation > transcription factor (HRT) (1); RNA biosynthesis > transcriptional regulation > transcription factor (PLATZ) (7); RNA biosynthesis > transcriptional regulation > transcription factor (ULT) (1); RNA biosynthesis > transcriptional regulation > transcription factor (TIFY) (7); RNA biosynthesis > transcriptional regulation > transcription factor (FRS/FRF) (10); RNA biosynthesis > transcriptional regulation > transcription factor (SRS) (3); RNA biosynthesis > transcriptional regulation > transcription factor (SAP) (1); RNA biosynthesis > transcriptional regulation > transcription factor (HUA2) (2); RNA biosynthesis > transcriptional regulation > transcription factor (DPB3) (1); RNA biosynthesis > transcriptional regulation > NF-Y transcription factor complex (17); RNA biosynthesis > transcriptional regulation > B3  transcription factor superfamily (28); RNA biosynthesis > transcriptional regulation > GRF-GIF transcription factor complex (9); RNA biosynthesis > transcriptional regulation > transcriptional repression (20); RNA biosynthesis > transcriptional regulation > transcriptional co-activator (BET/GTE) (7); RNA biosynthesis > transcriptional regulation > transcriptional co-activator (P15) (2); RNA biosynthesis > transcriptional regulation > transcriptional co-regulator (Pirin) (1); RNA biosynthesis > transcriptional regulation > NIN-like  transcription factor superfamily (8); RNA biosynthesis > transcriptional regulation > AP2/ERF  transcription factor superfamily (65); RNA biosynthesis > transcriptional regulation > AHL transcription factor superfamily (14); RNA biosynthesis > transcriptional regulation > transcription factor (TCX/CPP) (3)
